MapMan bin: Protein homeostasis > proteolysis > serine-type peptidase activities
Species: Zoysia japonica ssp. nagirizaki
Database: MapMan bin assignment (PLAZA 5.0)
Identifier: 19.4.2
Parent bin: Protein homeostasis > proteolysis
Child terms with annotated genes: Protein homeostasis > proteolysis > serine-type peptidase activities > S8-class protease (subtilisin) families (3); Protein homeostasis > proteolysis > serine-type peptidase activities > S9-class plastidial glutamyl peptidase (CGEP) (1); Protein homeostasis > proteolysis > serine-type peptidase activities > S10-class serine carboxypeptidase (SCPL) (57); Protein homeostasis > proteolysis > serine-type peptidase activities > S1-class protease (Deg) (10); Protein homeostasis > proteolysis > serine-type peptidase activities > S16-class protease (LON) (8); Protein homeostasis > proteolysis > serine-type peptidase activities > S49-class plastidial protease (SppA) (1); Protein homeostasis > proteolysis > serine-type peptidase activities > S54-class protease (RBL)) (17); Protein homeostasis > proteolysis > serine-type peptidase activities > S28-class serine carboxypeptidase (5); Protein homeostasis > proteolysis > serine-type peptidase activities > mitochondrion Clp-type protease complex (6); Protein homeostasis > proteolysis > serine-type peptidase activities > chloroplast Clp-type protease complex (11)

Protein homeostasis > proteolysis > serine-type peptidase activities > S8-class protease (subtilisin) families (3):
Zjn_sc00125.1.g00160.1.am.mk, Zjn_sc00049.1.g01300.1.am.mkhc, Zjn_sc00022.1.g06330.1.am.mkhc

Protein homeostasis > proteolysis > serine-type peptidase activities > S9-class plastidial glutamyl peptidase (CGEP) (1):
Zjn_sc00002.1.g04000.1.sm.mkhc

Protein homeostasis > proteolysis > serine-type peptidase activities > S10-class serine carboxypeptidase (SCPL) (57):
- Zjn_sc00002.1.g11940.1.am.mk
- Zjn_sc00090.1.g00330.1.am.mk
- Zjn_sc00062.1.g00700.1.sm.mkhc
- Zjn_sc00186.1.g00190.1.am.mk
- Zjn_sc00039.1.g00900.1.sm.mk
- Zjn_sc00059.1.g02030.1.sm.mkhc
- Zjn_sc00186.1.g00210.1.am.mk
- Zjn_sc00009.1.g05820.1.am.mk
- Zjn_sc00007.1.g11500.1.am.mk
- Zjn_sc00005.1.g01340.1.sm.mk
- Zjn_sc00039.1.g00910.1.sm.mk
- Zjn_sc00059.1.g02050.1.sm.mkhc
- Zjn_sc00022.1.g07970.1.am.mk
- Zjn_sc00007.1.g02110.1.am.mk
- Zjn_sc00044.1.g03820.1.am.mk
- Zjn_sc00048.1.g00610.1.sm.mkhc
- Zjn_sc00066.1.g02110.1.am.mk
- Zjn_sc00007.1.g11520.1.am.mk
- Zjn_sc00012.1.g00640.1.sm.mk
- Zjn_sc00006.1.g06590.1.am.mkhc
- Zjn_sc00018.1.g03280.1.am.mk
- Zjn_sc00059.1.g02070.1.sm.mk
- Zjn_sc00039.1.g05380.1.am.mk
- Zjn_sc00060.1.g01870.1.sm.mkhc
- Zjn_sc00001.1.g01940.1.sm.mk
- Zjn_sc00080.1.g01520.1.sm.mkhc
- Zjn_sc00016.1.g01290.1.sm.mk
- Zjn_sc00001.1.g01950.1.sm.mkhc
- Zjn_sc00007.1.g11490.1.am.mk
- Zjn_sc00004.1.g04920.1.am.mk
- Zjn_sc00020.1.g03750.1.sm.mk
- Zjn_sc00155.1.g00530.1.sm.mkhc
- Zjn_sc00014.1.g03030.1.am.mk
- Zjn_sc00006.1.g04800.1.am.mk
- Zjn_sc00010.1.g00590.1.sm.mkhc
- Zjn_sc00018.1.g03270.1.am.mk
- Zjn_sc00133.1.g00580.1.sm.mk
- Zjn_sc00001.1.g01930.1.sm.mk
- Zjn_sc00022.1.g07950.1.sm.mk
- Zjn_sc01451.1.g00010.1.am.mkhc
- Zjn_sc00059.1.g02060.1.sm.mkhc
- Zjn_sc00014.1.g03010.1.am.mk
- Zjn_sc00028.1.g00340.1.am.mkhc
- Zjn_sc00018.1.g03260.1.am.mk
- Zjn_sc00001.1.g10900.1.sm.mkhc
- Zjn_sc00078.1.g03240.1.sm.mk
- Zjn_sc00005.1.g01330.1.sm.mk
- Zjn_sc00016.1.g01310.1.sm.mk
- Zjn_sc00028.1.g00330.1.am.mkhc
- Zjn_sc00078.1.g03230.1.sm.mk
- Zjn_sc00060.1.g01890.1.sm.mkhc
- Zjn_sc00153.1.g00080.1.sm.mk
- Zjn_sc00049.1.g02370.1.am.mkhc
- Zjn_sc00016.1.g01300.1.sm.mk
- Zjn_sc00011.1.g04820.1.sm.mkhc
- Zjn_sc00008.1.g08050.1.am.mk
- Zjn_sc00024.1.g00110.1.am.mkhc

Protein homeostasis > proteolysis > serine-type peptidase activities > S1-class protease (Deg) (10):
- Zjn_sc00109.1.g00780.1.sm.mkhc
- Zjn_sc00022.1.g01600.1.am.mkhc
- Zjn_sc00027.1.g01340.1.sm.mk
- Zjn_sc00058.1.g00900.1.sm.mk
- Zjn_sc00012.1.g01170.1.sm.mkhc
- Zjn_sc00143.1.g00260.1.sm.mkhc
- Zjn_sc00007.1.g05130.1.sm.mkhc
- Zjn_sc00027.1.g05800.1.sm.mkhc
- Zjn_sc00105.1.g01010.1.sm.mkhc
- Zjn_sc00012.1.g04310.1.sm.mk

Protein homeostasis > proteolysis > serine-type peptidase activities > S16-class protease (LON) (8):
Zjn_sc00001.1.g00300.1.sm.mkhc Zjn_sc00001.1.g08920.1.am.mk Zjn_sc00010.1.g01520.1.sm.mkhc Zjn_sc00011.1.g03030.1.sm.mkhc Zjn_sc00012.1.g03700.1.sm.mkhc Zjn_sc00044.1.g05260.1.sm.mkhc Zjn_sc00050.1.g00980.1.sm.mkhc Zjn_sc00122.1.g00530.1.sm.mkhc

Protein homeostasis > proteolysis > serine-type peptidase activities > S49-class plastidial protease (SppA) (1):
Zjn_sc00007.1.g06100.1.sm.mkhc

Protein homeostasis > proteolysis > serine-type peptidase activities > S54-class protease (RBL)) (17):
Zjn_sc00047.1.g04070.1.sm.mkhc, Zjn_sc00050.1.g01660.1.am.mkhc, Zjn_sc00003.1.g14730.1.sm.mkhc, Zjn_sc00040.1.g02800.1.sm.mkhc, Zjn_sc00044.1.g03750.1.am.mkhc, Zjn_sc00043.1.g02570.1.sm.mkhc, Zjn_sc00009.1.g11090.1.sm.mkhc, Zjn_sc00026.1.g02710.1.sm.mkhc, Zjn_sc00096.1.g00220.1.sm.mkhc, Zjn_sc00002.1.g16890.1.sm.mkhc, Zjn_sc00122.1.g01120.1.am.mkhc, Zjn_sc00078.1.g02490.1.sm.mkhc, Zjn_sc00023.1.g00480.1.am.mkhc, Zjn_sc00101.1.g00310.1.sm.mkhc, Zjn_sc00057.1.g01970.1.sm.mkhc, Zjn_sc00034.1.g04490.1.am.mk, Zjn_sc00026.1.g02060.1.am.mk

Protein homeostasis > proteolysis > serine-type peptidase activities > S28-class serine carboxypeptidase (5):
Zjn_sc00040.1.g00980.1.sm.mkhc Zjn_sc00047.1.g03440.1.sm.mkhc Zjn_sc00047.1.g03450.1.sm.mkhc Zjn_sc00067.1.g01140.1.sm.mk Zjn_sc00069.1.g00370.1.sm.mkhc

Protein homeostasis > proteolysis > serine-type peptidase activities > mitochondrion Clp-type protease complex (6):
- Zjn_sc00009.1.g04160.1.sm.mkhc
- Zjn_sc00017.1.g02890.1.sm.mkhc
- Zjn_sc00020.1.g00630.1.sm.mkhc
- Zjn_sc00027.1.g03660.1.am.mkhc
- Zjn_sc00034.1.g04860.1.sm.mkhc
- Zjn_sc00092.1.g00080.1.sm.mkhc

Protein homeostasis > proteolysis > serine-type peptidase activities > chloroplast Clp-type protease complex (11):
- Zjn_sc00002.1.g08320.1.am.mkhc
- Zjn_sc00026.1.g02610.1.sm.mkhc
- Zjn_sc00009.1.g10930.1.am.mkhc
- Zjn_sc00058.1.g03700.1.sm.mkhc
- Zjn_sc00090.1.g00320.1.sm.mkhc
- Zjn_sc00015.1.g01530.1.am.mkhc
- Zjn_sc00012.1.g00320.1.am.mkhc
- Zjn_sc00006.1.g06770.1.sm.mkhc
- Zjn_sc00091.1.g01370.1.am.mk
- Zjn_sc00151.1.g00320.1.sm.mkhc
- Zjn_sc00059.1.g01910.1.sm.mkhc
